Fatty Acid Metabolism in Clostridium cellulolyticum H10 H10 ATCC 35319
Subsystem of EMBL GEMs Clostridium cellulolyticum H10 H10 ATCC 35319, a genome-scale metabolic model of Clostridium cellulolyticum H10 H10 ATCC 35319. It holds 6 reactions.
The model file names no subsystems; reactions are grouped by the subsystem or pathway that their identifiers have in BiGG, VMH, KEGG or MetaCyc, so a group may be only a fragment of its pathway.

reaction | equation | compartment | EC | gene rule | PMID
FAO1: Fatty acid oxidation (tetradecanoate) | ATP + 7 CoA + 6 FAD + 6 H2O + 6 NAD+ + Tetradecanoate (n-C14:0) → 7 Acetyl-CoA + AMP + 6 FADH2 + 6 H+ + 6 NADH + Diphosphate | cytosol | - | - | -
FAS100: Fatty acid synthase  n C100 | 3 H+ + Malonyl-CoA + 2 NADPH + Octanoate (n-C8:0) → CO2 + CoA + Decanoate (n-C10:0) + H2O + 2 NADP+ | cytosol | 2.3.1.85 | - | -
FAS120: Fatty acid synthase  n C120 | Decanoate (n-C10:0) + 3 H+ + Malonyl-CoA + 2 NADPH → CO2 + CoA + Dodecanoate (n-C12:0) + H2O + 2 NADP+ | cytosol | 2.3.1.85 | - | -
PLIPA1E160 | H2O + Phosphatidylethanolamine (dihexadecanoyl, n-C16:0) → 2-Acyl-sn-glycero-3-phosphoethanolamine (n-C16:0) + H+ + Hexadecanoate (n-C16:0) | cytosol | 3.1.1.32 | - | -
PLIPA1E180 | H2O + Phosphatidylethanolamine (dioctadecanoyl, n-C18:0) → 2-Acyl-sn-glycero-3-phosphoethanolamine (n-C18:0) + H+ + Octadecanoate (n-C18:0) | cytosol | 3.1.1.32 | - | -
FAS200 | 3 H+ + Malonyl-CoA + 2 NADPH + Octadecanoate (n-C18:0) → CO2 + CoA + H2O + 2 NADP+ + Arachidic acid | cytosol | - | - | -